Fructose and mannose metabolism in Pseudovibrio hongkongensis UST20140214 015B
Subsystem of EMBL GEMs Pseudovibrio hongkongensis UST20140214 015B, a genome-scale metabolic model of Pseudovibrio hongkongensis UST20140214 015B. It holds 3 reactions and 3 genes.
The model file names no subsystems; reactions are grouped by the subsystem or pathway that their identifiers have in BiGG, VMH, KEGG or MetaCyc, so a group may be only a fragment of its pathway.

1. D Fructose 1 phosphate D glyceraldehyde 3 phosphate lyase (FBA2), EC 4.1.2.13
   D-Fructose 1-phosphate ⇌ Dihydroxyacetone phosphate + D-Glyceraldehyde  (cytosol)
   Genes: WP_068310386.1

2. Mannose 1 phosphate guanylyltransferase (MAN1PT), EC 2.7.7.13
   GTP + H+ + D-Mannose 1-phosphate → GDP-D-mannose + Diphosphate  (cytosol)
   Genes: WP_068311453.1

3. D sorbitol dehydrogenase  D fructose producing (SBTD_D2), EC 1.1.1.15
   NAD+ + D-Sorbitol → D-Fructose + H+ + NADH  (cytosol)
   Genes: WP_068311273.1